(R)-pantothenate biosynthesis in Quadrisphaera setariae

Class: Cofactor biosynthesis. Proteins placed by automatic annotation (unreviewed entries).

Sub-pathway: (R)-pantoate from 3-methyl-2-oxobutanoate
Step 1 of 2: 3-methyl-2-oxobutanoate hydroxymethyltransferase (EC 2.1.2.11). Genes: panB (FMM08_17800, A0A5C8Z7Q6)
  (6R)-5,10-methylene-5,6,7,8-tetrahydrofolate + 3-methyl-2-oxobutanoate + H2O = 2-dehydropantoate + (6S)-5,6,7,8-tetrahydrofolate [RHEA:11824]

Sub-pathway: (R)-pantothenate from (R)-pantoate and beta-alanine
Step 1 of 1: pantoate--beta-alanine ligase (AMP-forming) (EC 6.3.2.1). Genes: panC (FMM08_20515, A0A5C8Z4V5)
  (R)-pantoate + beta-alanine + ATP = (R)-pantothenate + AMP + diphosphate + H(+) [RHEA:10912]
